Urea cycle in Poecilia mexicana

Class: Nitrogen metabolism. Proteins placed by automatic annotation (unreviewed entries).

Sub-pathway: (N(omega)-L-arginino)succinate from L-aspartate and L-citrulline
Step 1 of 1: argininosuccinate synthase (EC 6.3.4.5). Genes: ENSPMEG00000016616.1 (A0A3B3YSP8)
  L-citrulline + L-aspartate + ATP = 2-(N(omega)-L-arginino)succinate + AMP + diphosphate + H(+) [RHEA:10932]

Sub-pathway: L-ornithine and urea from L-arginine
Step 1 of 1: arginase (EC 3.5.3.1). Genes: ENSPMEG00000024469.1 (A0A3B3WB45), ENSPMEG00000015713.1 (A0A3B3XEL7)
  L-arginine + H2O = urea + L-ornithine [RHEA:20569]

Not placed at a step:
Other members. Genes: ENSPMEG00000007193.1 (A0A3B3WSI2)
